Organism: Winogradskyella wandonensis. Proteins placed by automatic annotation (unreviewed entries).

Sub-pathway: CoA from (R)-pantothenate
Step 1 of 5: pantothenate kinase (EC 2.7.1.33). Genes: coaX (DFQ05_1197, A0A4R1KQX9)
  (R)-pantothenate + ATP = (R)-4'-phosphopantothenate + ADP + H(+) [RHEA:16373]
Step 3 of 5: phosphopantothenoylcysteine decarboxylase (EC 4.1.1.36); phosphopantothenate--cysteine ligase (CTP) (EC 6.3.2.5). Genes: coaBC (DFQ05_2693, A0A4R1KLH7)
  N-[(R)-4-phosphopantothenoyl]-L-cysteine + H(+) = (R)-4'-phosphopantetheine + CO2 [RHEA:16793]
  (R)-4'-phosphopantothenate + L-cysteine + CTP = N-[(R)-4-phosphopantothenoyl]-L-cysteine + CMP + diphosphate + H(+) [RHEA:19397]
Step 4 of 5: pantetheine-phosphate adenylyltransferase (EC 2.7.7.3). Genes: coaD (DFQ05_2179, A0A4R1KR01)
  (R)-4'-phosphopantetheine + ATP + H(+) = 3'-dephospho-CoA + diphosphate [RHEA:19801]
Step 5 of 5: dephospho-CoA kinase (EC 2.7.1.24). Genes: coaE (DFQ05_2687, A0A4R1KK37)
  3'-dephospho-CoA + ATP = ADP + CoA + H(+) [RHEA:18245]

Pathway: coenzyme A biosynthesis (cofactor biosynthesis) in Winogradskyella wandonensis.
